# Rps21-ps1
Organism: Rattus norvegicus (translated from human by orthology)
Evidence: text mining, prediction, high-throughput screens or automatic expansion of pathway diagrams; not curated as such by hand
Identifier: D3ZSE0

Text-mined or predicted regulation:
1. Transcription factors without a cited paper, each regulates transcription of Rps21-ps1: A0A8I5ZMQ8, Egr1, Ets1, Foxp1, Mitf, Tfap2c [PAZAR, DoRothEA confidence D]; A6JL60 [ENCODE-proximal]; Esr1 [ENCODE-proximal, PAZAR, DoRothEA confidence D]; Myc [RegNetwork, TRED, DoRothEA confidence D]; Nr2c2 [HOCOMOCO, ReMap, DoRothEA confidence C]; Srebf1 [ReMap, DoRothEA confidence D]